A KEGG organism pathway
Organism: Aquifex aeolicus (Prokaryotes > Bacteria > Aquificota > Aquifex)
The steps and any description are KEGG's general ones. This genome's genes are matched to them by orthology.

Reactions
- Enzyme N6-(dihydrolipoyl)lysine => Enzyme N6-(lipoyl)lysine. Enzyme N6-(dihydrolipoyl)lysine + NAD+ <=> Enzyme N6-(lipoyl)lysine + NADH + H+ (R07618, EC 1.8.1.4). Catalysed by dihydrolipoyl dehydrogenase: lpdA (aq_736).
- L-Lysine <=> (3S)-3,6-Diaminohexanoate (R00461, EC 5.4.3.2). Catalysed by lysine 2,3-aminomutase: aq_454.

Name of this pathway: Lysine degradation - Aquifex aeolicus
KEGG pathway aae00310
Class: Metabolism > Amino acid metabolism
